# Nucleotide metabolism > purines > catabolism > NSH1-NSH2 nucleoside hydrolase heterodimer

Organism: Fragaria vesca
Source: MapMan bin assignment (PLAZA 5.0)

Nucleotide metabolism > purines > catabolism > NSH1-NSH2 nucleoside hydrolase heterodimer > component NSH1 (1):
- FvH4_6g18360

Nucleotide metabolism > purines > catabolism > NSH1-NSH2 nucleoside hydrolase heterodimer > component NSH2 (1):
- FvH4_1g00210

Identifier: 6.1.5.3
Parent bin: Nucleotide metabolism > purines > catabolism
Child terms with annotated genes: Nucleotide metabolism > purines > catabolism > NSH1-NSH2 nucleoside hydrolase heterodimer > component NSH1 (1); Nucleotide metabolism > purines > catabolism > NSH1-NSH2 nucleoside hydrolase heterodimer > component NSH2 (1)
